Clusters of the STRING functional association network
Organism: Methanospirillum hungatei JF-1
Each line gives the genes, then the name.

gyrB, gyrA, MHUN_RS05465, hepT, MHUN_RS12540 -> DNA topoisomerase, type IIA-like domain superfamily, and tRNA nuclease HepT-like superfamily
MHUN_RS02640, MHUN_RS02645, MHUN_RS02650, MHUN_RS06215, MHUN_RS09925, MHUN_RS09930, MHUN_RS19235, MHUN_RS11095, MHUN_RS11100, MHUN_RS17685, MHUN_RS11155, vapC -> SpoVT-AbrB domain superfamily, and PIN domain
MHUN_RS02640, MHUN_RS02645, MHUN_RS02650, MHUN_RS06215, MHUN_RS09925, MHUN_RS09930, vapC -> Mixed, incl. SpoVT-AbrB domain superfamily, and B3/4 domain
MHUN_RS19235, MHUN_RS11095, MHUN_RS11100, MHUN_RS17685, MHUN_RS11155 -> Mixed, incl. SpoVT-AbrB domain superfamily, and Transposase IS701-like, DDE domain
MHUN_RS01790, MHUN_RS01795, MHUN_RS01800, MHUN_RS01805, Mhun_2757, MHUN_RS14390, MHUN_RS17820, MHUN_RS14405, MHUN_RS14415, MHUN_RS14420, MHUN_RS14425, MHUN_RS14430 -> Mixed, incl. Single Cache domain 2, and SHOCT domain
MHUN_RS01795, MHUN_RS14415, MHUN_RS14420, MHUN_RS14425, MHUN_RS14430 -> Single Cache domain 2, and Extracellular region
MHUN_RS08535, MHUN_RS08540, MHUN_RS08545, MHUN_RS08550, MHUN_RS08555 -> Mixed, incl. Sugar (and other) transporter, and Arc-type ribbon-helix-helix
MHUN_RS17285, MHUN_RS05820, MHUN_RS05835, MHUN_RS06650, MHUN_RS06655, MHUN_RS06665, MHUN_RS11060, MHUN_RS11070, MHUN_RS12585, MHUN_RS12600, MHUN_RS15890, MHUN_RS15895, MHUN_RS15900, MHUN_RS15905, MHUN_RS17900, MHUN_RS16095, MHUN_RS17905 -> Mostly uncharacterized, incl. Tetratricopeptide repeat, and Tetratricopeptide repeat
MHUN_RS17285, MHUN_RS05820, MHUN_RS05835, MHUN_RS11060, MHUN_RS11070, MHUN_RS15890, MHUN_RS15895, MHUN_RS15900, MHUN_RS15905, MHUN_RS17900, MHUN_RS16095, MHUN_RS17905 -> Mostly uncharacterized, incl. Tetratricopeptide repeat, and Ubiquinone metabolic process
MHUN_RS15890, MHUN_RS15895, MHUN_RS15900, MHUN_RS15905, MHUN_RS17900, MHUN_RS16095, MHUN_RS17905 -> Mixed, incl. Tetratricopeptide repeat, and CBM2/CBM3, carbohydrate-binding domain superfamily
MHUN_RS17285, MHUN_RS05820, MHUN_RS05835, MHUN_RS11060, MHUN_RS11070 -> Mixed, incl. Tetratricopeptide repeat, and Ubiquinone metabolic process
MHUN_RS06650, MHUN_RS06655, MHUN_RS06665, MHUN_RS12585, MHUN_RS12600 -> Mixed, incl. Methyltransferase domain, and Protein of unknown function DUF2115
MHUN_RS01350, MHUN_RS02890, MHUN_RS02895, MHUN_RS03345, MHUN_RS06630, Mhun_1263, Mhun_1264, MHUN_RS06735, MHUN_RS06740, MHUN_RS17360, MHUN_RS06755 -> Mixed, incl. Flavoprotein-like superfamily, and NatA complex
MHUN_RS02890, MHUN_RS02895, MHUN_RS06630, Mhun_1263, Mhun_1264 -> Mixed, incl. NatA complex, and Glycosyl hydrolase family 57
MHUN_RS00750, MHUN_RS00760, MHUN_RS02490, MHUN_RS02820, MHUN_RS04530, MHUN_RS04625, brxL, pglZ, MHUN_RS05645, MHUN_RS05650, MHUN_RS05655, MHUN_RS05660, brxC, MHUN_RS05670, MHUN_RS05675, MHUN_RS17375, MHUN_RS06820, MHUN_RS19205, MHUN_RS19210, MHUN_RS07140, MHUN_RS07145, MHUN_RS07150, MHUN_RS07155, MHUN_RS08055, MHUN_RS08690, MHUN_RS09035, MHUN_RS09140, MHUN_RS09145, MHUN_RS09150, MHUN_RS09155, MHUN_RS09160, MHUN_RS09165, MHUN_RS09170, MHUN_RS09825, MHUN_RS09830, MHUN_RS09835, MHUN_RS09845, pglX, MHUN_RS09865, MHUN_RS18715, MHUN_RS09875, MHUN_RS09880, MHUN_RS09885, MHUN_RS19525, MHUN_RS10105, MHUN_RS14385, MHUN_RS14520, MHUN_RS14525, MHUN_RS14540, MHUN_RS14545, MHUN_RS14550, MHUN_RS14555, MHUN_RS14560, MHUN_RS14565, MHUN_RS15345, MHUN_RS15350, MHUN_RS15465, MHUN_RS16925 -> Mixed, incl. DNA modification, and DNA synthesis involved in DNA repair
MHUN_RS00750, MHUN_RS00760, MHUN_RS02490, MHUN_RS02820, MHUN_RS04530, MHUN_RS04625, brxL, pglZ, MHUN_RS05645, MHUN_RS05650, MHUN_RS05655, MHUN_RS05660, brxC, MHUN_RS05670, MHUN_RS05675, MHUN_RS17375, MHUN_RS06820, MHUN_RS19205, MHUN_RS19210, MHUN_RS07140, MHUN_RS07145, MHUN_RS07150, MHUN_RS07155, MHUN_RS08055, MHUN_RS08690, MHUN_RS09035, MHUN_RS09140, MHUN_RS09145, MHUN_RS09150, MHUN_RS09155, MHUN_RS09160, MHUN_RS09165, MHUN_RS09170, MHUN_RS09825, MHUN_RS09830, MHUN_RS09835, MHUN_RS09845, pglX, MHUN_RS19525, MHUN_RS10105, MHUN_RS14385, MHUN_RS14520, MHUN_RS14525, MHUN_RS14540, MHUN_RS14545, MHUN_RS14550, MHUN_RS14555, MHUN_RS14560, MHUN_RS14565, MHUN_RS15345, MHUN_RS15350, MHUN_RS15465, MHUN_RS16925 -> Mixed, incl. DNA modification, and DNA synthesis involved in DNA repair
MHUN_RS00750, MHUN_RS00760, MHUN_RS02490, MHUN_RS02820, MHUN_RS04530, brxL, pglZ, MHUN_RS05645, MHUN_RS05650, MHUN_RS05655, MHUN_RS05660, brxC, MHUN_RS05670, MHUN_RS05675, MHUN_RS17375, MHUN_RS06820, MHUN_RS08055, MHUN_RS08690, MHUN_RS09035, MHUN_RS09140, MHUN_RS09145, MHUN_RS09150, MHUN_RS09155, MHUN_RS09160, MHUN_RS09165, MHUN_RS09170, MHUN_RS09825, MHUN_RS09830, MHUN_RS09835, MHUN_RS09845, pglX, MHUN_RS19525, MHUN_RS14385, MHUN_RS14520, MHUN_RS14525, MHUN_RS14540, MHUN_RS14545, MHUN_RS14550, MHUN_RS14555, MHUN_RS14560, MHUN_RS14565, MHUN_RS15465, MHUN_RS16925 -> Mixed, incl. DNA modification, and DNA synthesis involved in DNA repair
MHUN_RS02490, MHUN_RS02820, MHUN_RS04530, brxL, pglZ, MHUN_RS05645, MHUN_RS05650, MHUN_RS05655, MHUN_RS05660, brxC, MHUN_RS05670, MHUN_RS05675, MHUN_RS17375, MHUN_RS06820, MHUN_RS08055, MHUN_RS08690, MHUN_RS09035, MHUN_RS09845, pglX, MHUN_RS19525, MHUN_RS14520, MHUN_RS14525, MHUN_RS14540, MHUN_RS14545, MHUN_RS14550, MHUN_RS14555, MHUN_RS14560, MHUN_RS14565, MHUN_RS15465, MHUN_RS16925 -> Mixed, incl. DNA modification, and Schlafen, AlbA_2 domain
MHUN_RS02490, MHUN_RS02820, MHUN_RS04530, MHUN_RS17375, MHUN_RS06820, MHUN_RS08055, MHUN_RS08690, MHUN_RS09035, MHUN_RS19525, MHUN_RS14520, MHUN_RS14525, MHUN_RS14540, MHUN_RS14545, MHUN_RS14550, MHUN_RS14555, MHUN_RS14560, MHUN_RS14565, MHUN_RS15465, MHUN_RS16925 -> Mixed, incl. DNA modification, and Schlafen, AlbA_2 domain
MHUN_RS02490, MHUN_RS02820, MHUN_RS04530, MHUN_RS17375, MHUN_RS06820, MHUN_RS08055, MHUN_RS08690, MHUN_RS19525, MHUN_RS14520, MHUN_RS14525, MHUN_RS14540, MHUN_RS14560, MHUN_RS16925 -> DNA modification, and Schlafen, AlbA_2 domain
MHUN_RS02490, MHUN_RS08690, MHUN_RS19525, MHUN_RS14520, MHUN_RS14525, MHUN_RS14540, MHUN_RS14560 -> Mixed, incl. HsdM N-terminal domain, and Endodeoxyribonuclease complex
brxL, pglZ, MHUN_RS05645, MHUN_RS05650, MHUN_RS05655, MHUN_RS05660, brxC, MHUN_RS05670, MHUN_RS05675, MHUN_RS09845, pglX -> Mixed, incl. PglZ domain, and BREX protein BrxB
brxL, pglZ, MHUN_RS05645, MHUN_RS05650, MHUN_RS05655, brxC -> Mixed, incl. PglZ domain, and N-6 DNA Methylase
MHUN_RS09845, brxC, pglX, pglZ, brxL -> Mixed, incl. PglZ domain, and BREX protein BrxB
MHUN_RS00750, MHUN_RS00760, MHUN_RS09140, MHUN_RS09145, MHUN_RS09150, MHUN_RS09155, MHUN_RS09160, MHUN_RS09165, MHUN_RS09170, MHUN_RS09825, MHUN_RS09830, MHUN_RS09835, MHUN_RS14385 -> Mixed, incl. DNA synthesis involved in DNA repair, and Rad50/SbcC-type AAA domain
MHUN_RS09145, MHUN_RS09150, MHUN_RS09155, MHUN_RS09160, MHUN_RS09165, MHUN_RS09170 -> Mixed, incl. AAA domain, and Protein of unknown function DUF4276
MHUN_RS00750, MHUN_RS00760, MHUN_RS09825, MHUN_RS09830, MHUN_RS09835, MHUN_RS14385 -> DNA synthesis involved in DNA repair, and Acetyltransferase (GNAT) family
MHUN_RS04625, MHUN_RS19205, MHUN_RS19210, MHUN_RS07140, MHUN_RS07145, MHUN_RS07150, MHUN_RS07155, MHUN_RS10105, MHUN_RS15345, MHUN_RS15350 -> DNA alkylation, and DNA helicase, UvrD/REP type
MHUN_RS04625, MHUN_RS07155, MHUN_RS10105, MHUN_RS15345, MHUN_RS15350 -> Restriction system, and HTH domain
MHUN_RS19205, MHUN_RS19210, MHUN_RS07140, MHUN_RS07145, MHUN_RS07150 -> DNA helicase, UvrD/REP type, and Endonuclease VapC20-like
MHUN_RS09865, MHUN_RS18715, MHUN_RS09875, MHUN_RS09880, MHUN_RS09885 -> Mixed, incl. RecG, C-terminal domain superfamily
MHUN_RS01240, MHUN_RS01355, MHUN_RS01925, MHUN_RS02045, MHUN_RS02865, MHUN_RS02900, MHUN_RS03240, MHUN_RS03745, Mhun_0714, MHUN_RS04295, MHUN_RS04300, MHUN_RS04305, MHUN_RS05330, MHUN_RS05335, MHUN_RS05600, MHUN_RS06235, MHUN_RS06250, MHUN_RS18200, MHUN_RS06760, MHUN_RS06765, vapC, MHUN_RS07605, MHUN_RS07905, MHUN_RS07910, MHUN_RS07915, MHUN_RS07920, Mhun_1516, Mhun_1517, MHUN_RS20000, MHUN_RS07930, MHUN_RS07955, MHUN_RS07960, MHUN_RS08730, MHUN_RS08735, MHUN_RS08740, MHUN_RS08745, MHUN_RS08755, MHUN_RS10465, MHUN_RS12445, MHUN_RS12990, MHUN_RS13240, MHUN_RS14155, MHUN_RS14160, MHUN_RS14165, MHUN_RS14315, MHUN_RS14325, MHUN_RS14515, MHUN_RS14715, MHUN_RS20105, MHUN_RS14720, MHUN_RS14755, MHUN_RS16235, MHUN_RS16355 -> Mixed, incl. DDE transposase sub-family, and HEAT, type 2
MHUN_RS01240, MHUN_RS01355, MHUN_RS01925, MHUN_RS02045, MHUN_RS02865, MHUN_RS02900, MHUN_RS03240, MHUN_RS03745, Mhun_0714, MHUN_RS04295, MHUN_RS04300, MHUN_RS04305, MHUN_RS05600, MHUN_RS06235, MHUN_RS06250, MHUN_RS18200, MHUN_RS06760, MHUN_RS06765, vapC, MHUN_RS07605, MHUN_RS07905, MHUN_RS07910, MHUN_RS07915, MHUN_RS07920, Mhun_1516, Mhun_1517, MHUN_RS20000, MHUN_RS07930, MHUN_RS07955, MHUN_RS07960, MHUN_RS10465, MHUN_RS12445, MHUN_RS13240, MHUN_RS14155, MHUN_RS14160, MHUN_RS14165, MHUN_RS14315, MHUN_RS14325, MHUN_RS14515, MHUN_RS14715, MHUN_RS20105, MHUN_RS14720, MHUN_RS14755, MHUN_RS16235, MHUN_RS16355 -> Mixed, incl. DDE transposase sub-family, and HEAT, type 2
MHUN_RS01240, MHUN_RS01355, MHUN_RS01925, MHUN_RS02045, MHUN_RS02865, MHUN_RS02900, MHUN_RS03240, MHUN_RS03745, Mhun_0714, MHUN_RS04295, MHUN_RS04300, MHUN_RS04305, MHUN_RS05600, MHUN_RS06235, MHUN_RS06250, MHUN_RS18200, MHUN_RS06760, MHUN_RS06765, vapC, MHUN_RS07605, MHUN_RS07955, MHUN_RS07960, MHUN_RS10465, MHUN_RS12445, MHUN_RS13240, MHUN_RS14155, MHUN_RS14160, MHUN_RS14165, MHUN_RS14315, MHUN_RS14325, MHUN_RS14515, MHUN_RS14715, MHUN_RS20105, MHUN_RS14720, MHUN_RS14755, MHUN_RS16235, MHUN_RS16355 -> Mixed, incl. DDE transposase sub-family, and HEAT, type 2
MHUN_RS01240, MHUN_RS01355, MHUN_RS02865, MHUN_RS02900, MHUN_RS03240, MHUN_RS03745, Mhun_0714, MHUN_RS04295, MHUN_RS04300, MHUN_RS04305, MHUN_RS05600, MHUN_RS06235, MHUN_RS06250, MHUN_RS18200, MHUN_RS07955, MHUN_RS07960, MHUN_RS10465, MHUN_RS12445, MHUN_RS13240, MHUN_RS14155, MHUN_RS14160, MHUN_RS14165, MHUN_RS14315, MHUN_RS14325, MHUN_RS14515, MHUN_RS14715, MHUN_RS20105, MHUN_RS14720, MHUN_RS14755, MHUN_RS16235, MHUN_RS16355 -> Mixed, incl. DDE transposase sub-family, and HEAT, type 2
MHUN_RS01355, MHUN_RS02865, MHUN_RS02900, MHUN_RS05600, MHUN_RS06235, MHUN_RS06250, MHUN_RS10465, MHUN_RS12445, MHUN_RS13240, MHUN_RS14155, MHUN_RS14160, MHUN_RS14165, MHUN_RS14515, MHUN_RS14715, MHUN_RS20105, MHUN_RS14720, MHUN_RS16235, MHUN_RS16355 -> Mixed, incl. Domain of unknown function (DUF4277), and Transposase, IS4-like
MHUN_RS01355, MHUN_RS02865, MHUN_RS02900, MHUN_RS05600, MHUN_RS06235, MHUN_RS06250, MHUN_RS10465, MHUN_RS12445, MHUN_RS13240, MHUN_RS14515, MHUN_RS16235, MHUN_RS16355 -> Mixed, incl. Domain of unknown function (DUF4277), and Right handed beta helix domain
MHUN_RS02865, MHUN_RS02900, MHUN_RS06250, MHUN_RS12445, MHUN_RS14515, MHUN_RS16355 -> Domain of unknown function (DUF4277), and Right handed beta helix domain
MHUN_RS01240, MHUN_RS03240, MHUN_RS03745, Mhun_0714, MHUN_RS18200, MHUN_RS14315, MHUN_RS14325, MHUN_RS14755 -> HEAT, type 2, and DDE transposase sub-family
MHUN_RS01925, MHUN_RS02045, MHUN_RS06760, MHUN_RS06765, vapC, MHUN_RS07605 -> Bacterial antitoxin of type II TA system, VapB, and PIN domain
